Merdicola_faecigallinarum_corn_gapFilled_adapted (ParkinsonLab/Chicken_microbiome): peptidoglycan maturation (meso-diaminopimelate containing)
Organism: Candidatus Merdicola faecigallinarum
5 reactions and 1 gene.

- H2O + two linked disacharide pentapeptide murein units (uncrosslinked, middle of chain) <=> D-Alanine + two linked disacharide pentapeptide and tetrapeptide murein units (uncrosslinked, middle of chain) in the cytosol. murein D,D-carboxypeptidase (murein5p5p) (periplasm) (EC 3.4.16.4), encoded by k141_224_4337_5869.
- D-Alanine + two disacharide linked murein units, tetrapeptide corsslinked tetrapeptide (A2pm->D-ala) (middle of chain) => H2O + two disacharide linked murein units, pentapeptide crosslinked tetrapeptide (A2pm->D-ala) (middle of chain) in the cytosol. murein D,D-carboxypeptidase (murein5px4p) (periplasm) (EC 3.4.16.4), encoded by k141_224_4337_5869.
- D-Alanine + three disacharide linked murein units (tetrapeptide crosslinked tetrapeptide (A2pm->D-ala) & tetrapeptide corsslinked tetrapeptide (A2pm->D-ala)) (middle of chain) => H2O + three disacharide linked murein units (pentapeptide crosslinked tetrapeptide (A2pm->D-ala) tetrapeptide corsslinked tetrapeptide (A2pm->D-ala)) (middle of chain) in the cytosol. murein D,D-carboxypeptidase (murein5px4px4p) (periplasm) (EC 3.4.16.4), encoded by k141_224_4337_5869.
- H2O + two linked disacharide pentapeptide and tetrapeptide murein units (uncrosslinked, middle of chain) <=> D-Alanine + two linked disacharide tetrapeptide murein units (uncrosslinked, middle of chain) in the cytosol. murein D,D-carboxypeptidase (murein5p4p) (periplasm) (EC 3.4.16.4), encoded by k141_224_4337_5869.
- H2O + two linked disacharide pentapeptide and tripeptide murein units (uncrosslinked, middle of chain) <=> D-Alanine + two linked disacharide tetrapeptide and tripeptide murein units (uncrosslinked, middle of chain) in the cytosol. murein D,D-carboxypeptidase (murein5p3p) (periplasm) (EC 3.4.16.4), encoded by k141_224_4337_5869.